Organism: Ictalurus punctatus. Proteins placed by automatic annotation (unreviewed entries).

Member: L-serine-phosphatidylethanolamine phosphatidyltransferase (EC 2.7.8.29). Genes: ptdss1 (W5UAY3), ptdss1a (A0A2D0PQW8)
  a 1,2-diacyl-sn-glycero-3-phosphoethanolamine + L-serine = a 1,2-diacyl-sn-glycero-3-phospho-L-serine + ethanolamine [RHEA:27606]
Member: L-serine-phosphatidylethanolamine phosphatidyltransferase (EC 2.7.8.29). Genes: ptdss2 (A0A2D0SD07)
  a 1,2-diacyl-sn-glycero-3-phosphoethanolamine + L-serine = a 1,2-diacyl-sn-glycero-3-phospho-L-serine + ethanolamine [RHEA:27606]
  1-octadecanoyl-2-(9Z-octadecenoyl)-sn-glycero-3-phosphoethanolamine + L-serine = 1-octadecanoyl-2-(9Z-octadecenoyl)-sn-glycero-3-phospho-L-serine + ethanolamine [RHEA:40795]
  1-(1Z-octadecenyl)-2-(4Z,7Z,10Z,13Z,16Z,19Z-docosahexaenoyl)-sn-glycero-3-phosphoethanolamine + L-serine = 1-(1Z-octadecenyl)-2-(4Z,7Z,10Z,13Z,16Z,19Z-docosahexaenoyl)-sn-glycero-3-phospho-L-serine + ethanolamine [RHEA:41496]
  1-(1Z-octadecenyl)-2-(9Z-octadecenoyl)-sn-glycero-3-phosphoethanolamine + L-serine = 1-(1Z-octadecenyl)-2-(9Z-octadecenoyl)-sn-glycero-3-phospho-L-serine + ethanolamine [RHEA:41600]
  1-octadecanoyl-2-(5Z,8Z,11Z,14Z)-eicosatetraenoyl-sn-glycero-3-phosphoethanolamine + L-serine = 1-octadecanoyl-2-(5Z,8Z,11Z,14Z)-eicosatetraenoyl-sn-glycero-3-phosphoserine + ethanolamine [RHEA:41500]
  1-(1Z-octadecenyl)-2-(5Z,8Z,11Z,14Z- eicosatetraenoyl)-sn-glycero-3-phosphoethanolamine + L-serine = 1-(1Z-octadecenyl)-2-(5Z,8Z,11Z,14Z-eicosatetraenoyl)-sn-glycero-3-phospho-L-serine + ethanolamine [RHEA:41604]
  1-octadecanoyl-2-(4Z,7Z,10Z,13Z,16Z,19Z-docosahexaenoyl)-sn-glycero-3-phosphoethanolamine + L-serine = 1-octadecanoyl-2-(4Z,7Z,10Z,13Z,16Z,19Z-docosahexaenoyl)-sn-glycero-3-phosphoserine + ethanolamine [RHEA:41492]
  1-hexadecanoyl-2-(9Z-octadecenoyl)-sn-glycero-3-phosphoethanolamine + L-serine = 1-hexadecanoyl-2-(9Z-octadecenoyl)-sn-glycero-3-phospho-L-serine + ethanolamine [RHEA:41484]
  1-hexadecanoyl-2-(4Z,7Z,10Z,13Z,16Z,19Z-docosahexaenoyl)-sn-glycero-3-phosphoethanolamine + L-serine = 1-hexadecanoyl-2-(4Z,7Z,10Z,13Z,16Z,19Z-docosahexaenoyl)-sn-glycero-3-phosphoserine + ethanolamine [RHEA:41488]
Other members. Genes: ptdss1b (A0A2D0PZU2)

Pathway: phosphatidylserine biosynthesis (phospholipid metabolism) in Ictalurus punctatus.
